4 hydroxyphenylacetate catabolism in Thioclava atlantica 13D2W 2
Subsystem of EMBL GEMs Thioclava atlantica 13D2W 2, a genome-scale metabolic model of Thioclava atlantica 13D2W 2. It holds 6 reactions and 2 genes.
The model file names no subsystems; reactions are grouped by the subsystem or pathway that their identifiers have in BiGG, VMH, KEGG or MetaCyc, so a group may be only a fragment of its pathway.

- Flavin adenine dinucleotide reduced + O2 + 4-Hydroxyphenylacetate → Flavin adenine dinucleotide oxidized + H2O + 3-4-Dihydroxyphenylacetate in the cytosol. 4 hydroxyphenylacetate 3 monooxygenase FADH2 (EC 1.14.14.9), encoded by WP_051856097.1.
- O2 + 3-4-Dihydroxyphenylacetate → H+ + 2-Hydroxy-5-carboxymethylmuconate-Semialdehyde in the cytosol. 3 4 dihydroxyphenylacetate 2 3 dioxygenase (EC 1.13.11.15), no gene assigned.
- H2O + Nicotinamide adenine dinucleotide + 2-Hydroxy-5-carboxymethylmuconate-Semialdehyde → 2 H+ + Nicotinamide adenine dinucleotide - reduced + 5-Carboxymethyl-2-hydroxymuconate in the cytosol. 4 carboxy 2 hydroxymuconate 6 semialdehyde dehydrogenase (EC 1.2.1.60), no gene assigned.
- H+ + 5-Carboxy-2-oxohept-3-enedioate → CO2 + 2-Hydroxyhepta-2-4-dienedioate in the cytosol. 5 carboxy 2 oxohept 3 enedioate decarboxylation, encoded by WP_038146891.1.
- H2O + 2-Hydroxyhepta-2-4-dienedioate → 4-Hydroxy-2-ketopimelate in the cytosol. 2hh24dd hydratase, no gene assigned.
- 4-Hydroxy-2-ketopimelate → Pyruvate + Succinic semialdehyde in the cytosol. 4h2kpi Lyase (EC 4.1.2.52), no gene assigned.